Purine metabolism - Metabacillus dongyingensis
KEGG pathway mdg00230
Organism: Metabacillus dongyingensis (Prokaryotes > Bacteria > Bacilli > Metabacillus)
Genes are placed on KEGG's reference pathway by orthology. The organism may not use every step.
Class: Metabolism > Nucleotide metabolism

De novo purine biosynthesis, PRPP + glutamine => IMP (module M00048, complete in this genome):
(1) 5-Phospho-alpha-D-ribose 1-diphosphate + L-Glutamine => 5-Phosphoribosylamine. 5-Phosphoribosylamine + Diphosphate + L-Glutamate <=> L-Glutamine + 5-Phospho-alpha-D-ribose 1-diphosphate + H2O (R01072, EC 2.4.2.14). Catalysed by amidophosphoribosyltransferase: purF (K8L98_01795).
(2) 5-Phosphoribosylamine => 5'-Phosphoribosylglycinamide. ATP + 5-Phosphoribosylamine + Glycine <=> ADP + Orthophosphate + 5'-Phosphoribosylglycinamide (R04144, EC 6.3.4.13). Catalysed by phosphoribosylamine---glycine ligase: purD (K8L98_01815).
(3) 5'-Phosphoribosylglycinamide => 5'-Phosphoribosyl-N-formylglycinamide. 10-Formyltetrahydrofolate + 5'-Phosphoribosylglycinamide <=> Tetrahydrofolate + 5'-Phosphoribosyl-N-formylglycinamide (R04325, EC 2.1.2.2). Catalysed by phosphoribosylglycinamide formyltransferase 1: purN (K8L98_01805).
(4) 5'-Phosphoribosyl-N-formylglycinamide => 2-(Formamido)-N1-(5'-phosphoribosyl)acetamidine. ATP + 5'-Phosphoribosyl-N-formylglycinamide + L-Glutamine + H2O <=> ADP + Orthophosphate + 2-(Formamido)-N1-(5'-phosphoribosyl)acetamidine + L-Glutamate (R04463, EC 6.3.5.3). Catalysed by phosphoribosylformylglycinamidine synthase subunit PurS: purS (K8L98_01780); phosphoribosylformylglycinamidine synthase subunit PurQ / glutaminase: purQ (K8L98_01785); phosphoribosylformylglycinamidine synthase subunit PurL: purL (K8L98_01790).
(5) 2-(Formamido)-N1-(5'-phosphoribosyl)acetamidine => Aminoimidazole ribotide. ATP + 2-(Formamido)-N1-(5'-phosphoribosyl)acetamidine <=> ADP + Orthophosphate + Aminoimidazole ribotide (R04208, EC 6.3.3.1). Catalysed by phosphoribosylformylglycinamidine cyclo-ligase: purM (K8L98_01800).
(6) Aminoimidazole ribotide => 5-Carboxyamino-1-(5-phospho-D-ribosyl)imidazole. ATP + Aminoimidazole ribotide + HCO3- <=> ADP + Orthophosphate + 5-Carboxyamino-1-(5-phospho-D-ribosyl)imidazole (R07404, EC 6.3.4.18). Catalysed by 5-(carboxyamino)imidazole ribonucleotide synthase: purK (K8L98_01765).
(7) 5-Carboxyamino-1-(5-phospho-D-ribosyl)imidazole <=> 1-(5-Phospho-D-ribosyl)-5-amino-4-imidazolecarboxylate (R07405, EC 5.4.99.18). Catalysed by 5-(carboxyamino)imidazole ribonucleotide mutase: purE (K8L98_01760).
(8) 1-(5-Phospho-D-ribosyl)-5-amino-4-imidazolecarboxylate <=> 1-(5'-Phosphoribosyl)-5-amino-4-(N-succinocarboxamide)-imidazole. ATP + 1-(5-Phospho-D-ribosyl)-5-amino-4-imidazolecarboxylate + L-Aspartate <=> ADP + Orthophosphate + 1-(5'-Phosphoribosyl)-5-amino-4-(N-succinocarboxamide)-imidazole (R04591, EC 6.3.2.6). Catalysed by phosphoribosylaminoimidazole-succinocarboxamide synthase: K8L98_01775.
(9) 1-(5'-Phosphoribosyl)-5-amino-4-(N-succinocarboxamide)-imidazole <=> 1-(5'-Phosphoribosyl)-5-amino-4-imidazolecarboxamide. 1-(5'-Phosphoribosyl)-5-amino-4-(N-succinocarboxamide)-imidazole <=> Fumarate + 1-(5'-Phosphoribosyl)-5-amino-4-imidazolecarboxamide (R04559, EC 4.3.2.2). Catalysed by adenylosuccinate lyase: purB (K8L98_01770).
(10) 1-(5'-Phosphoribosyl)-5-amino-4-imidazolecarboxamide => 1-(5'-Phosphoribosyl)-5-formamido-4-imidazolecarboxamide. 10-Formyltetrahydrofolate + 1-(5'-Phosphoribosyl)-5-amino-4-imidazolecarboxamide <=> Tetrahydrofolate + 1-(5'-Phosphoribosyl)-5-formamido-4-imidazolecarboxamide (R04560, EC 2.1.2.3). Catalysed by phosphoribosylaminoimidazolecarboxamide formyltransferase / IMP cyclohydrolase: purH (K8L98_01810).
(11) 1-(5'-Phosphoribosyl)-5-formamido-4-imidazolecarboxamide <=> IMP. IMP + H2O <=> 1-(5'-Phosphoribosyl)-5-formamido-4-imidazolecarboxamide (R01127, EC 3.5.4.10). Catalysed by phosphoribosylaminoimidazolecarboxamide formyltransferase / IMP cyclohydrolase: purH.

Guanine ribonucleotide biosynthesis, IMP => GDP,GTP (module M00050, complete in this genome):
(1) IMP => Xanthosine 5'-phosphate. IMP + NAD+ + H2O <=> Xanthosine 5'-phosphate + NADH + H+ (R01130, EC 1.1.1.205). Catalysed by IMP dehydrogenase: guaB (K8L98_00085).
(2) Xanthosine 5'-phosphate => GMP. ATP + Xanthosine 5'-phosphate + Ammonia <=> AMP + Diphosphate + GMP (R01230, EC 6.3.5.2). Catalysed by GMP synthase (glutamine-hydrolysing): guaA (K8L98_01695). Alternatively: ATP + Xanthosine 5'-phosphate + L-Glutamine + H2O <=> AMP + Diphosphate + GMP + L-Glutamate (R01231, EC 6.3.5.2). Catalysed by GMP synthase (glutamine-hydrolysing): guaA.
(3) GMP <=> GDP. ATP + GMP <=> ADP + GDP (R00332, EC 2.7.4.8). Catalysed by guanylate kinase: gmk (K8L98_10720).
(4) GDP <=> GTP. ATP + GDP <=> ADP + GTP (R00330, EC 2.7.4.6). Catalysed by nucleoside-diphosphate kinase: ndk (K8L98_16485).

Adenine ribonucleotide biosynthesis, IMP => ADP,ATP (module M00049, complete in this genome):
(1) IMP => N6-(1,2-Dicarboxyethyl)-AMP. GTP + IMP + L-Aspartate <=> GDP + Orthophosphate + N6-(1,2-Dicarboxyethyl)-AMP (R01135, EC 6.3.4.4). Catalysed by adenylosuccinate synthase: K8L98_24730.
(2) N6-(1,2-Dicarboxyethyl)-AMP => AMP. N6-(1,2-Dicarboxyethyl)-AMP <=> Fumarate + AMP (R01083, EC 4.3.2.2). Catalysed by adenylosuccinate lyase: purB.
(3) AMP <=> ADP. ATP + AMP <=> 2 ADP (R00127, EC 2.7.4.3). Catalysed by adenylate kinase: K8L98_00850.
(4) ADP <=> ATP. ATP + NDP <=> ADP + Nucleoside triphosphate (R00331, EC 2.7.4.6). Catalysed by nucleoside-diphosphate kinase: ndk.

Deoxyribonucleotide biosynthesis, ADP/GDP/CDP/UDP => dATP/dGTP/dCTP/dUTP (module M00053, complete in this genome):
(1) ADP => dADP. dADP + Thioredoxin disulfide + H2O <=> Thioredoxin + ADP (R02017, EC 1.17.4.1). Catalysed by ribonucleoside-diphosphate reductase alpha chain: K8L98_17435, K8L98_04580; ribonucleoside-diphosphate reductase beta chain: K8L98_04575.
(2) dADP <=> dATP. ATP + dADP <=> ADP + dATP (R01137, EC 2.7.4.6). Catalysed by nucleoside-diphosphate kinase: ndk.
(3) New starting compound: GDP => dGDP. dGDP + Thioredoxin disulfide + H2O <=> GDP + Thioredoxin (R02019, EC 1.17.4.1). Catalysed by ribonucleoside-diphosphate reductase alpha chain: K8L98_17435, K8L98_04580; ribonucleoside-diphosphate reductase beta chain: K8L98_04575.
(4) dGDP <=> dGTP. ATP + dGDP <=> ADP + dGTP (R01857, EC 2.7.4.6). Catalysed by nucleoside-diphosphate kinase: ndk.
(5) New starting compound: CDP => dCDP. dCDP + Thioredoxin disulfide + H2O <=> Thioredoxin + CDP (R02024, EC 1.17.4.1). Catalysed by ribonucleoside-diphosphate reductase alpha chain: K8L98_17435, K8L98_04580; ribonucleoside-diphosphate reductase beta chain: K8L98_04575.
(6) dCDP => dCTP. ATP + dCDP <=> ADP + dCTP (R02326, EC 2.7.4.6). Catalysed by nucleoside-diphosphate kinase: ndk.
(7) New starting compound: UDP => dUDP. dUDP + Thioredoxin disulfide + H2O <=> Thioredoxin + UDP (R02018, EC 1.17.4.1). Catalysed by ribonucleoside-diphosphate reductase alpha chain: K8L98_17435, K8L98_04580; ribonucleoside-diphosphate reductase beta chain: K8L98_04575.
(8) dUDP => dUTP. ATP + dUDP <=> ADP + dUTP (R02331, EC 2.7.4.6). Catalysed by nucleoside-diphosphate kinase: ndk.

Adenine ribonucleotide degradation, AMP => Urate (module M00958, partly present):
(1) AMP => IMP. Reaction R00181. No gene is listed for this step.
(2) IMP => Inosine. IMP + H2O <=> Inosine + Orthophosphate (R01126, EC 3.1.3.5). Catalysed by 5'-nucleotidase: K8L98_08905; 2',3'-cyclic-nucleotide 2'-phosphodiesterase / 3'-nucleotidase / 5'-nucleotidase: K8L98_03210.
(3) From the substrate of step 1: AMP => Adenosine. AMP + H2O <=> Adenosine + Orthophosphate (R00183, EC 3.1.3.5). Catalysed by 5'-nucleotidase: K8L98_08905; 2',3'-cyclic-nucleotide 2'-phosphodiesterase / 3'-nucleotidase / 5'-nucleotidase: K8L98_03210.
(4) Adenosine => Inosine. Adenosine + H2O <=> Inosine + Ammonia (R01560, EC 3.5.4.4). Catalysed by purine-nucleoside/S-methyl-5'-thioadenosine phosphorylase / adenosine deaminase: pgeF (K8L98_10560).
(5) Inosine <=> Hypoxanthine. Inosine + Orthophosphate <=> Hypoxanthine + alpha-D-Ribose 1-phosphate (R01863, EC 2.4.2.1). Catalysed by purine-nucleoside phosphorylase: K8L98_16900; purine-nucleoside phosphorylase: deoD (K8L98_14140); purine-nucleoside/S-methyl-5'-thioadenosine phosphorylase / adenosine deaminase: pgeF.
(6) Hypoxanthine => Xanthine. Reaction R01768 or R01769. No gene is listed for this step.
(7) Xanthine => Urate. Reaction R02103 or R02107. No gene is listed for this step.

Guanine ribonucleotide degradation, GMP => Urate (module M00959, partly present):
(1) GMP => Guanosine. GMP + H2O <=> Guanosine + Orthophosphate (R01227, EC 3.1.3.5). Catalysed by 5'-nucleotidase: K8L98_08905; 2',3'-cyclic-nucleotide 2'-phosphodiesterase / 3'-nucleotidase / 5'-nucleotidase: K8L98_03210.
(2) Guanosine <=> Guanine. Guanosine + Orthophosphate <=> Guanine + alpha-D-Ribose 1-phosphate (R02147, EC 2.4.2.1). Catalysed by purine-nucleoside phosphorylase: K8L98_16900; purine-nucleoside phosphorylase: deoD; purine-nucleoside/S-methyl-5'-thioadenosine phosphorylase / adenosine deaminase: pgeF.
(3) Guanine => Xanthine. Reaction R01676. No gene is listed for this step.
(4) Xanthine => Urate. Reaction R02103 or R02107. No gene is listed for this step.

Further reactions:
D-Ribose 5-phosphate => 5-Phospho-alpha-D-ribose 1-diphosphate. ATP + D-Ribose 5-phosphate <=> AMP + 5-Phospho-alpha-D-ribose 1-diphosphate (R01049, EC 2.7.6.1). Catalysed by ribose-phosphate pyrophosphokinase: K8L98_00340.
1-(5'-Phosphoribosyl)-5-amino-4-imidazolecarboxamide <=> 5-Amino-4-imidazolecarboxyamide. 1-(5'-Phosphoribosyl)-5-amino-4-imidazolecarboxamide + Diphosphate <=> 5-Amino-4-imidazolecarboxyamide + 5-Phospho-alpha-D-ribose 1-diphosphate (R04378, EC 2.4.2.7). Catalysed by adenine phosphoribosyltransferase: K8L98_18310.
Adenine => Hypoxanthine. Adenine + H2O <=> Hypoxanthine + Ammonia (R01244, EC 3.5.4.2). Catalysed by adenine deaminase: ade (K8L98_09950), K8L98_01825.
Hypoxanthine => IMP. IMP + Diphosphate <=> Hypoxanthine + 5-Phospho-alpha-D-ribose 1-diphosphate (R01132, EC 2.4.2.8). Catalysed by hypoxanthine phosphoribosyltransferase: hpt (K8L98_00435).
Adenine <=> Deoxyadenosine. Deoxyadenosine + Orthophosphate <=> Adenine + 2-Deoxy-D-ribose 1-phosphate (R02557, EC 2.4.2.1). Catalysed by purine-nucleoside phosphorylase: K8L98_16900; purine-nucleoside phosphorylase: deoD.
Deoxyadenosine => dAMP. ATP + Deoxyadenosine <=> ADP + dAMP (R02089, EC 2.7.1.76). Catalysed by deoxyadenosine/deoxycytidine kinase: K8L98_00115.
dAMP <=> dADP. ATP + dAMP <=> ADP + dADP (R01547, EC 2.7.4.3). Catalysed by adenylate kinase: K8L98_00850.
dAMP <=> Deoxyadenosine. dAMP + H2O <=> Deoxyadenosine + Orthophosphate (R02088, EC 3.1.3.5). Catalysed by 5'-nucleotidase: K8L98_08905; 2',3'-cyclic-nucleotide 2'-phosphodiesterase / 3'-nucleotidase / 5'-nucleotidase: K8L98_03210.
Deoxyinosine <=> Hypoxanthine. Deoxyinosine + Orthophosphate <=> Hypoxanthine + 2-Deoxy-D-ribose 1-phosphate (R02748, EC 2.4.2.1). Catalysed by purine-nucleoside phosphorylase: K8L98_16900; purine-nucleoside phosphorylase: deoD.
AMP <=> Adenine. AMP + Diphosphate <=> Adenine + 5-Phospho-alpha-D-ribose 1-diphosphate (R00190, EC 2.4.2.7). Catalysed by adenine phosphoribosyltransferase: K8L98_18310.
Inosine => Hypoxanthine. Inosine + H2O <=> Hypoxanthine + D-Ribose (R01770, EC 3.2.2.1). Catalysed by purine nucleosidase: K8L98_07305, K8L98_05635.
Adenosine => Adenine. Adenosine + H2O <=> Adenine + D-Ribose (R01245, EC 3.2.2.1). Catalysed by purine nucleosidase: K8L98_07305, K8L98_05635.
Adenosine <=> Adenine. Adenosine + Orthophosphate <=> Adenine + alpha-D-Ribose 1-phosphate (R01561, EC 2.4.2.1). Catalysed by purine-nucleoside phosphorylase: K8L98_16900; purine-nucleoside phosphorylase: deoD; purine-nucleoside/S-methyl-5'-thioadenosine phosphorylase / adenosine deaminase: pgeF.
Xanthine => Xanthosine 5'-phosphate. Xanthosine 5'-phosphate + Diphosphate <=> Xanthine + 5-Phospho-alpha-D-ribose 1-diphosphate (R02142, EC 2.4.2.22, 2.4.2.8). Catalysed by hypoxanthine phosphoribosyltransferase: hpt; xanthine phosphoribosyltransferase: K8L98_16135.
Xanthosine 5'-phosphate => Xanthosine. Xanthosine 5'-phosphate + H2O <=> Xanthosine + Orthophosphate (R02719, EC 3.1.3.5). Catalysed by 5'-nucleotidase: K8L98_08905; 2',3'-cyclic-nucleotide 2'-phosphodiesterase / 3'-nucleotidase / 5'-nucleotidase: K8L98_03210.
Xanthosine => Xanthine. Xanthosine + H2O <=> Xanthine + D-Ribose (R02143, EC 3.2.2.1). Catalysed by purine nucleosidase: K8L98_07305, K8L98_05635.
Xanthosine <=> Xanthine. Xanthosine + Orthophosphate <=> Xanthine + alpha-D-Ribose 1-phosphate (R02297, EC 2.4.2.1). Catalysed by purine-nucleoside phosphorylase: K8L98_16900; purine-nucleoside phosphorylase: deoD.
Allantoate => (S)-Ureidoglycine. Allantoate + H2O <=> (S)-Ureidoglycine + Ammonia + CO2 (R02423, EC 3.5.3.9). Catalysed by allantoate deiminase: K8L98_12575, K8L98_24410.
GMP => IMP. IMP + Ammonia + NADP+ <=> GMP + NADPH + H+ (R01134, EC 1.7.1.7). Catalysed by GMP reductase: guaC (K8L98_01085).
Guanosine => Guanine. Guanosine + H2O <=> Guanine + D-Ribose (R01677, EC 3.2.2.1). Catalysed by purine nucleosidase: K8L98_07305, K8L98_05635.
Guanine => GMP. GMP + Diphosphate <=> Guanine + 5-Phospho-alpha-D-ribose 1-diphosphate (R01229, EC 2.4.2.22, 2.4.2.8). Catalysed by hypoxanthine phosphoribosyltransferase: hpt; xanthine phosphoribosyltransferase: K8L98_16135.
dGTP => dGMP. dGTP + H2O <=> dGMP + Diphosphate (R01855, EC 3.6.1.-). Catalysed by XTP/dITP diphosphohydrolase: K8L98_18695.
dGMP <=> Deoxyguanosine. dGMP + H2O <=> Deoxyguanosine + Orthophosphate (R01968, EC 3.1.3.5). Catalysed by 5'-nucleotidase: K8L98_08905; 2',3'-cyclic-nucleotide 2'-phosphodiesterase / 3'-nucleotidase / 5'-nucleotidase: K8L98_03210.
Deoxyguanosine <=> dGMP. ATP + Deoxyguanosine <=> ADP + dGMP (R01967, EC 2.7.1.113). Catalysed by deoxyguanosine kinase: K8L98_00120.
dGMP <=> dGDP. ATP + dGMP <=> ADP + dGDP (R02090, EC 2.7.4.8). Catalysed by guanylate kinase: gmk.
N6-Succino-2-amino-2'-deoxyadenylate => dZMP. N6-Succino-2-amino-2'-deoxyadenylate <=> dZMP + Fumarate (R12851, EC 4.3.2.2). Catalysed by adenylosuccinate lyase: purB.
dZMP => dZDP. dZMP + ATP <=> dZDP + ADP (R12852, EC 2.7.4.8). Catalysed by guanylate kinase: gmk.
dZDP => dZTP. dZDP + ATP <=> dZTP + ADP (R12853, EC 2.7.4.6). Catalysed by nucleoside-diphosphate kinase: ndk.
Deoxyguanosine <=> Guanine. Deoxyguanosine + Orthophosphate <=> Guanine + 2-Deoxy-D-ribose 1-phosphate (R01969, EC 2.4.2.1). Catalysed by purine-nucleoside phosphorylase: K8L98_16900; purine-nucleoside phosphorylase: deoD.
GTP => Guanosine 3'-diphosphate 5'-triphosphate. ATP + GTP <=> AMP + Guanosine 3'-diphosphate 5'-triphosphate (R00429, EC 2.7.6.5). Catalysed by GTP diphosphokinase / guanosine-3',5'-bis(diphosphate) 3'-diphosphatase: K8L98_18305; GTP pyrophosphokinase: K8L98_14415, K8L98_05980.
Guanosine 3'-diphosphate 5'-triphosphate <=> Guanosine 3',5'-bis(diphosphate). Guanosine 3'-diphosphate 5'-triphosphate + H2O <=> Guanosine 3',5'-bis(diphosphate) + Orthophosphate (R03409, EC 3.6.1.11, 3.6.1.40). Catalysed by exopolyphosphatase / guanosine-5'-triphosphate,3'-diphosphate pyrophosphatase: ppx (K8L98_09565).
Guanosine 3',5'-bis(diphosphate) <=> GDP. Guanosine 3',5'-bis(diphosphate) + H2O <=> GDP + Diphosphate (R00336, EC 3.1.7.2). Catalysed by GTP diphosphokinase / guanosine-3',5'-bis(diphosphate) 3'-diphosphatase: K8L98_18305.
ITP => IDP. ITP + H2O <=> IDP + Orthophosphate (R00719, EC 3.6.1.73). Catalysed by inosine/xanthosine triphosphatase: K8L98_19465.
IDP <=> ITP. ATP + IDP <=> ADP + ITP (R00722, EC 2.7.4.6). Catalysed by nucleoside-diphosphate kinase: ndk.
ITP => IMP. ITP + H2O <=> IMP + Diphosphate (R00720, EC 3.6.1.66). Catalysed by XTP/dITP diphosphohydrolase: K8L98_18695.
ADP-ribose => D-Ribose 5-phosphate. ADP-ribose + H2O <=> AMP + D-Ribose 5-phosphate (R01054, EC 3.6.1.13, 3.6.1.-). Catalysed by ADP-ribose diphosphatase: K8L98_16950.
alpha-D-Ribose 1-phosphate <=> D-Ribose 5-phosphate (R01057, EC 5.4.2.2, 5.4.2.7). Catalysed by phosphoglucomutase: K8L98_04055; phosphopentomutase: deoB (K8L98_16905), K8L98_19320.
XTP => Xanthosine 5'-phosphate. XTP + H2O <=> Xanthosine 5'-phosphate + Diphosphate (R02720, EC 3.6.1.66). Catalysed by XTP/dITP diphosphohydrolase: K8L98_18695.
dIDP <=> dITP. ATP + dIDP <=> ADP + dITP (R03530, EC 2.7.4.6). Catalysed by nucleoside-diphosphate kinase: ndk.
dITP => 2'-Deoxyinosine 5'-phosphate. dITP + H2O <=> 2'-Deoxyinosine 5'-phosphate + Diphosphate (R03531, EC 3.6.1.66). Catalysed by XTP/dITP diphosphohydrolase: K8L98_18695.
2',3'-Cyclic AMP => 3'-AMP. 2',3'-Cyclic AMP + H2O <=> 3'-AMP (R03537, EC 3.1.4.16). Catalysed by 2',3'-cyclic-nucleotide 2'-phosphodiesterase / 3'-nucleotidase: K8L98_09045; 2',3'-cyclic-nucleotide 2'-phosphodiesterase / 3'-nucleotidase / 5'-nucleotidase: K8L98_03210; 2',3'-cyclic-nucleotide 2'-phosphodiesterase: K8L98_11380.
3'-AMP => Adenosine. 3'-AMP + H2O <=> Adenosine + Orthophosphate (R01562, EC 3.1.3.6). Catalysed by 2',3'-cyclic-nucleotide 2'-phosphodiesterase / 3'-nucleotidase: K8L98_09045; 2',3'-cyclic-nucleotide 2'-phosphodiesterase / 3'-nucleotidase / 5'-nucleotidase: K8L98_03210.
2',3'-Cyclic GMP => Guanosine 3'-phosphate. 2',3'-Cyclic GMP + H2O <=> Guanosine 3'-phosphate (R05135, EC 3.1.4.16). Catalysed by 2',3'-cyclic-nucleotide 2'-phosphodiesterase / 3'-nucleotidase: K8L98_09045; 2',3'-cyclic-nucleotide 2'-phosphodiesterase / 3'-nucleotidase / 5'-nucleotidase: K8L98_03210; 2',3'-cyclic-nucleotide 2'-phosphodiesterase: K8L98_11380.
Guanosine 3'-phosphate => Guanosine. Guanosine 3'-phosphate + H2O <=> Guanosine + Orthophosphate (R02148, EC 3.1.3.6). Catalysed by 2',3'-cyclic-nucleotide 2'-phosphodiesterase / 3'-nucleotidase: K8L98_09045; 2',3'-cyclic-nucleotide 2'-phosphodiesterase / 3'-nucleotidase / 5'-nucleotidase: K8L98_03210.
Sulfate => Adenylyl sulfate. ATP + Sulfate <=> Diphosphate + Adenylyl sulfate (R00529, EC 2.7.7.4). Catalysed by sulfate adenylyltransferase: sat (K8L98_10675).
Adenylyl sulfate => 3'-Phosphoadenylyl sulfate. ATP + Adenylyl sulfate <=> ADP + 3'-Phosphoadenylyl sulfate (R00509, EC 2.7.1.25). Catalysed by adenylylsulfate kinase: cysC (K8L98_10680).

Modules complete in this genome:
De novo purine biosynthesis, PRPP + glutamine => IMP (M00048)
Adenine ribonucleotide biosynthesis, IMP => ADP,ATP (M00049)
Guanine ribonucleotide biosynthesis, IMP => GDP,GTP (M00050)
Deoxyribonucleotide biosynthesis, ADP/GDP/CDP/UDP => dATP/dGTP/dCTP/dUTP (M00053)
PRPP biosynthesis, ribose-5P => PRPP (M00005)
